Organism: Sousa chinensis. Proteins placed by automatic annotation (unreviewed entries).

Sub-pathway: alpha-D-mannose 1-phosphate from D-fructose 6-phosphate
Step 1 of 2: mannose-6-phosphate isomerase (EC 5.3.1.8). Genes: DBR06_SOUSAS9710063 (A0A484GGY0)
  D-mannose 6-phosphate = D-fructose 6-phosphate [RHEA:12356]

Pathway: GDP-alpha-D-mannose biosynthesis (nucleotide-sugar biosynthesis) in Sousa chinensis.
